Organism: Mus musculus (translated from human by orthology)
Evidence: text mining, prediction, high-throughput screens or automatic expansion of pathway diagrams; not curated as such by hand

Text-mined or predicted regulation:
- Transcription factors without a cited paper, each regulates transcription of [this gene product]: Cebpa, Egr1, Esr1, Ets1, Fos, Foxa1, Gata3, Hnf4a, Prdm14, Sox2, Stat1, Znf263 [PAZAR, DoRothEA confidence D]; Ctcf [ENCODE-proximal, PAZAR, DoRothEA confidence D]; Nr3c1, Rad21 [ENCODE-proximal]

Target: Npy4r
Identifier: Q61041
Protein name: Neuropeptide Y receptor type 4